Cellular processes

Organism: Coffea canephora
Source: Plant Reactome R-CCN-2894886; GO: cellular process (GO:0009987)

Inferred computationally, by protein orthology, from the curated rice pathway; names of forms and residue numbers follow that pathway's proteins.

Child pathways:
- Cell cycle

Members (sub-pathways included) (61): GSCOC_T00000276001, GSCOC_T00001047001, GSCOC_T00001051001, GSCOC_T00002512001, GSCOC_T00004986001, GSCOC_T00006758001, GSCOC_T00008008001, GSCOC_T00008631001, GSCOC_T00009125001, GSCOC_T00010419001, GSCOC_T00012128001, GSCOC_T00012254001, GSCOC_T00013677001, GSCOC_T00014104001, GSCOC_T00014218001, GSCOC_T00015350001, GSCOC_T00015468001, GSCOC_T00016367001, GSCOC_T00016368001, GSCOC_T00016401001, GSCOC_T00017407001, GSCOC_T00017704001, GSCOC_T00018358001, GSCOC_T00018674001, GSCOC_T00021380001, GSCOC_T00022128001, GSCOC_T00022465001, GSCOC_T00022787001, GSCOC_T00023892001, GSCOC_T00024123001, GSCOC_T00025058001, GSCOC_T00026944001, GSCOC_T00027899001, GSCOC_T00028393001, GSCOC_T00028986001, GSCOC_T00029482001, GSCOC_T00029889001, GSCOC_T00030260001, GSCOC_T00031348001, GSCOC_T00031391001, GSCOC_T00031910001, GSCOC_T00031956001, GSCOC_T00031957001, GSCOC_T00032077001, GSCOC_T00032224001, GSCOC_T00032757001, GSCOC_T00033751001, GSCOC_T00034880001, GSCOC_T00034951001, GSCOC_T00036068001, GSCOC_T00036631001, GSCOC_T00038196001, GSCOC_T00038273001, GSCOC_T00039257001, GSCOC_T00039906001, GSCOC_T00039944001, GSCOC_T00040570001, GSCOC_T00041432001, GSCOC_T00042000001, GSCOC_T00042759001, GSCOC_T00043163001